Pathway: Carbon fixation pathways in prokaryotes - Pantoea phytostimulans
KEGG pathway pphi00720
Organism: Pantoea phytostimulans (Prokaryotes > Bacteria > Enterobacteria > Pantoea)
Projected from a reference pathway through KEGG orthologs, so not all of it need apply to this organism.
Only part of this genome's gene assignments is listed here.
Class: Metabolism > Energy metabolism

Phosphate acetyltransferase-acetate kinase pathway, acetyl-CoA => acetate (module M00579, complete in this genome)
(1) Acetyl-CoA <=> Acetyl phosphate. Acetyl-CoA + Orthophosphate <=> CoA + Acetyl phosphate (R00230, EC 2.3.1.8). Catalysed by phosphate acetyltransferase: pta (ACF2G4_08580).
(2) Acetyl phosphate <=> Acetate. ATP + Acetate <=> ADP + Acetyl phosphate (R00315, EC 2.7.2.1). Catalysed by acetate kinase: ackA (ACF2G4_08575).

Reductive citrate cycle (Arnon-Buchanan cycle) (module M00173, partly present)
(1) Acetyl-CoA => Pyruvate. Reaction R01196 or R10866.
(2) Pyruvate => Phosphoenolpyruvate. Reaction R00199 or R00206.
(3) Phosphoenolpyruvate => Oxaloacetate. Orthophosphate + Oxaloacetate <=> H2O + Phosphoenolpyruvate + CO2 (R00345, EC 4.1.1.31). Catalysed by phosphoenolpyruvate carboxylase: ppc (ACF2G4_13815).
(4) Oxaloacetate => (S)-Malate. (S)-Malate + NAD+ <=> Oxaloacetate + NADH + H+ (R00342, EC 1.1.1.37). Catalysed by malate dehydrogenase: mdh (ACF2G4_12170).
(5) (S)-Malate <=> Fumarate. (S)-Malate <=> Fumarate + H2O (R01082, EC 4.2.1.2). Catalysed by fumarate hydratase, class I: fumA (ACF2G4_19975); fumarate hydratase, class II: fumC (ACF2G4_04745).
(6) Fumarate <=> Succinate. Quinone + Succinate <=> Hydroquinone + Fumarate (R02164, EC 1.3.5.1). Catalysed by succinate dehydrogenase flavoprotein subunit: sdhA (ACF2G4_01610); succinate dehydrogenase iron-sulfur subunit: ACF2G4_01615; succinate dehydrogenase cytochrome b subunit: sdhC (ACF2G4_01600); succinate dehydrogenase membrane anchor subunit: sdhD (ACF2G4_01605).
(7) Succinate => Succinyl-CoA. ATP + Succinate + CoA <=> ADP + Orthophosphate + Succinyl-CoA (R00405, EC 6.2.1.5). Catalysed by succinyl-CoA synthetase alpha subunit: sucD (ACF2G4_01635); succinyl-CoA synthetase beta subunit: sucC (ACF2G4_01630).
(8) Succinyl-CoA => 2-Oxoglutarate. Reaction R01197.
(9) 2-Oxoglutarate => Isocitrate. Isocitrate + NADP+ <=> 2-Oxoglutarate + CO2 + NADPH + H+ (R00267, EC 1.1.1.42). Catalysed by isocitrate dehydrogenase: icd (ACF2G4_03520).
(10) Isocitrate => cis-Aconitate. Isocitrate <=> cis-Aconitate + H2O (R01900, EC 4.2.1.3). Catalysed by aconitate hydratase 2 / 2-methylisocitrate dehydratase: acnB (ACF2G4_17865); aconitate hydratase A / 2-methylisocitrate dehydratase: acnA (ACF2G4_05895).
(11) cis-Aconitate => Citrate. Citrate <=> cis-Aconitate + H2O (R01325, EC 4.2.1.3). Catalysed by aconitate hydratase 2 / 2-methylisocitrate dehydratase: acnB; aconitate hydratase A / 2-methylisocitrate dehydratase: acnA.
(12) Citrate => (3S)-Citryl-CoA. Reaction R01322.
(13) (3S)-Citryl-CoA => Oxaloacetate + Acetyl-CoA. Reaction R00354.

Further reactions
  Acetyl-CoA => Malonyl-CoA. ATP + Acetyl-CoA + HCO3- <=> ADP + Orthophosphate + Malonyl-CoA (R00742, EC 6.4.1.2). Catalysed by acetyl-CoA carboxylase, biotin carboxylase subunit: accC (ACF2G4_12290), accC (ACF2G4_22525), accC (ACF2G4_22640); acetyl-CoA carboxylase carboxyl transferase subunit beta: accD (ACF2G4_08655).
  10-Formyltetrahydrofolate => 5,10-Methenyltetrahydrofolate. 5,10-Methenyltetrahydrofolate + H2O <=> 10-Formyltetrahydrofolate + H+ (R01655, EC 3.5.4.9). Catalysed by methylenetetrahydrofolate dehydrogenase (NADP+) / methenyltetrahydrofolate cyclohydrolase: folD (ACF2G4_00940).
  5,10-Methenyltetrahydrofolate => 5,10-Methylenetetrahydrofolate. 5,10-Methylenetetrahydrofolate + NADP+ <=> 5,10-Methenyltetrahydrofolate + NADPH (R01220, EC 1.5.1.5). Catalysed by methylenetetrahydrofolate dehydrogenase (NADP+) / methenyltetrahydrofolate cyclohydrolase: folD.
  5,10-Methylenetetrahydrofolate => 5-Methyltetrahydrofolate. 5-Methyltetrahydrofolate + NAD+ <=> 5,10-Methylenetetrahydrofolate + NADH + H+ (R07168, EC 1.5.1.54). Catalysed by methylenetetrahydrofolate reductase (NADH): metF (ACF2G4_13820).
  Acetate => Acetyl-CoA. ATP + Acetate + CoA <=> AMP + Diphosphate + Acetyl-CoA (R00235, EC 6.2.1.1). Catalysed by acetyl-CoA synthetase: acs (ACF2G4_16050).

Modules complete in this genome
  Phosphate acetyltransferase-acetate kinase pathway, acetyl-CoA => acetate (M00579)
